MapMan bin: Lipid metabolism > glycerolipid synthesis > phosphatidylcholine > CDP-choline pathway > aminoalcohol phosphotransferase
Species: Galdieria sulphuraria
Database: MapMan bin assignment (Mercator4 X4, Ensembl Plants 39)
Identifier: 5.2.3.1.3
Parent bin: Lipid metabolism > glycerolipid synthesis > phosphatidylcholine > CDP-choline pathway

Genes assigned to this bin (2):
- Gasu_08520 (ethanolaminephosphotransferase)
- Gasu_53390 (ethanolaminephosphotransferase)
